RNA polymerase - Kitasatospora sp. MMS16-BH015
KEGG pathway kit03020
Organism: Kitasatospora sp. MMS16-BH015 (Prokaryotes > Bacteria > Actinomycetota > Kitasatospora)
Derived from the reference map by orthology, which does not show that the pathway is active here.
Only part of this genome's gene assignments is listed here.
Class: Genetic Information Processing > Transcription

Genes
CFP65_2932: DNA-directed RNA polymerase subunit alpha [K03040; EC 2.7.7.6]
CFP65_2989: DNA-directed RNA polymerase subunit beta [K03043; EC 2.7.7.6]
CFP65_2988: DNA-directed RNA polymerase subunit beta' [K03046; EC 2.7.7.6]
CFP65_1011: DNA-directed RNA polymerase subunit omega [K03060; EC 2.7.7.6]
